Galactose metabolism in Chryseobacterium takakiae

Class: Carbohydrate metabolism. Proteins placed by automatic annotation (unreviewed entries).

Member: UDP-glucose--hexose-1-phosphate uridylyltransferase (EC 2.7.7.12). Genes: SAMN05444408_101415 (A0A1M4TJG6)
  alpha-D-galactose 1-phosphate + UDP-alpha-D-glucose = alpha-D-glucose 1-phosphate + UDP-alpha-D-galactose [RHEA:13989]
Member: UDP-glucose 4-epimerase (EC 5.1.3.2). Genes: SAMN05444408_106211 (A0A1M4XRU3)
  UDP-alpha-D-glucose = UDP-alpha-D-galactose [RHEA:22168]
